Organism: Physcomitrium patens
Source: MapMan bin assignment (PLAZA 5.0)

Feruroyl-coenzyme A transferase (1):
LOC112291161

MapMan bin: Cell wall organisation > cutin and suberin > alkyl-hydrocinnamate biosynthesis
Identifier: 21.9.2
Parent bin: Cell wall organisation > cutin and suberin
Child terms with annotated genes: Cell wall organisation > cutin and suberin > alkyl-hydrocinnamate biosynthesis > feruroyl-coenzyme A transferase (1)
